Alloclostridium_intestinigallinarum_corn_gapFilled_adapted (ParkinsonLab/Chicken_microbiome): 4-deoxy-L-threo-hex-4-enopyranuronate degradation
Organism: Candidatus Alloclostridium intestinigallinarum
4 reactions and 5 genes.

- ATP + 2-keto-3-deoxygluconate => H+ + ADP + 2-Keto-3-deoxy-6-phosphogluconate in the cytosol. ATP:2-dehydro-3-deoxy-D-gluconate 6-phosphotransferase (EC 2.7.1.178, 2.7.1.45), encoded by k141_880_2903_2127. MetaNetX MNXR97216.
- NAD + 2-keto-3-deoxygluconate <=> H+ + NADH + 2,5-Diketo-3-deoxy-D-gluconate in the cytosol. 2-Dehydro-3-deoxy-D-gluconate:NAD+ 5-oxidoreductase (EC 1.1.1.125), encoded by k141_325_376_1194. MetaNetX MNXR107048.
- (2R)-2-hydroxy-4-oxopentanedioate <=> Pyruvate + Glyoxalate in the cytosol. D-4-Hydroxy-2-oxoglutarate glyoxylate-lyase (EC 4.1.1.112, 4.1.1.3, 7.2.4.2), encoded by k141_1003_4084_5394 and k141_1003_3141_4052 and k141_471_549_1649.
- ATP + 2-keto-3-deoxygluconate => H+ + ADP + 2-Dehydro-3-deoxy-D-galactonate 6-phosphate in the cytosol. ATP:2-dehydro-3-deoxy-D-gluconate 6-phosphotransferase (EC 2.7.1.178, 2.7.1.45), encoded by k141_880_2903_2127.

Genes: k141_880_2903_2127, k141_325_376_1194, k141_1003_4084_5394, k141_1003_3141_4052, k141_471_549_1649